A KEGG organism pathway
Organism: Rhodococcus opacus PD630 (Prokaryotes > Bacteria > Actinomycetota > Rhodococcus)
Derived from the reference map by orthology, which does not show that the pathway is active here.

[Reactions]
L-Methionine => S-Adenosyl-L-methionine. Orthophosphate + Diphosphate + S-Adenosyl-L-methionine <=> ATP + L-Methionine + H2O (R00177, EC 2.5.1.6). Catalysed by S-adenosylmethionine synthetase: Pd630_LPD03902.
cis-beta-D-Glucosyl-2-hydroxycinnamate => cis-2-Hydroxycinnamate. cis-beta-D-Glucosyl-2-hydroxycinnamate + H2O <=> cis-2-Hydroxycinnamate + D-Glucose (R04998, EC 3.2.1.21). Catalysed by beta-glucosidase: Pd630_LPD07216; beta-glucosidase: Pd630_LPD05127.

[Compounds on the reference map, across all species]
S-Adenosyl-L-methionine; Acetyl-CoA; Oxaloacetate; L-Aspartate; L-Methionine; Phosphoenolpyruvate; L-Tryptophan; L-Phenylalanine; L-Tyrosine; Malonyl-CoA; Anthranilate; Agmatine; p-Coumaroyl-CoA; Chorismate; Prephenate; Caffeoyl-CoA; Geranylgeranyl diphosphate; Feruloyl-CoA; trans-Cinnamate; trans,trans-Farnesyl diphosphate; Indole; Shikimate; Coniferyl alcohol; Squalene; Bergaptol; Xanthotoxol; (S)-2,3-Epoxysqualene; 1-O-Galloyl-beta-D-glucose; 3-(2-Hydroxyphenyl)propanoate; Gallate; Scopolin; Bergapten; Scopoletin; trans-2-Hydroxycinnamate; Xanthotoxin; Isopimpinellin; Dihydrocoumarin; 3-Dehydroshikimate; 5-Hydroxyxanthotoxin; Indoleglycerol phosphate; p-Coumaroylagmatine; Pentagalloylglucose; DIMBOA-glucoside; trans-beta-D-Glucosyl-2-hydroxycinnamate; Nicotianamine; (+)-Pinoresinol; cis-2-Hydroxycinnamate; cis-beta-D-Glucosyl-2-hydroxycinnamate; Coumarin; Zeaxanthin; Dronabinol; Cannabidiol; Gramine; Hordatine A; Hordatine B; Crocetin; Crocin; beta-Amyrin; Echinocystic acid; Ginsenoside Rg1; Quillaic acid; Angelicin; Esculetin; Fraxetin; Marmesin; Psoralen; Scoparone; Umbelliferone; Deoxypodophyllotoxin; Dihydroanhydropodorhizol; Lariciresinol; Matairesinol; Cannabidiolic acid; Podophyllotoxin; 3-Hydroxyindolin-2-one; Indolin-2-one; 2'-Deoxymugineic acid; 3''-Deamino-3''-oxonicotianamine; Mugineic acid; 3-Epihydroxymugineic acid; 3-Epihydroxy-2'-deoxymugineic acid; HBOA; DIBOA; DIBOA-glucoside; Picrocrocin; Safranal; Oleanolic acid; trans-Crocetin (beta-D-glucosyl) (beta-D-gentibiosyl) ester; TRIBOA-glucoside; Isoscopoletin; Osthenol; Demethylsuberosin; Secoisolariciresinol; Feruloylagmatine; (+)-Columbianetin; Crocetin dialdehyde; (3S)-3-Hydroxycyclocitral; Dammarenediol-II; beta-D-Glucosyl crocetin; Bis(beta-D-glucosyl) crocetin; beta-D-Gentiobiosyl crocetin; Cannabigerolate; 3,5,7-Trioxododecanoyl-CoA; 2,4-Dihydroxy-6-pentylbenzoate; (-)-Lariciresinol; (-)-Pinoresinol; (+)-Secoisolariciresinol; Ginsenoside Rb1; Protopanaxadiol; Protopanaxatriol; Ginsenoside Rd; Ginsenoside Rg3; Ginsenoside F2; Ginsenoside F1; beta-Citraurin; Bursehernin; (-)-5'-Demethylyatein; Pluviatolide; 6-Hydroxyferuloyl-CoA; 3-(Aminomethyl)indole; (1H-Indol-3-yl)-N-methylmethanamine; Delta9-Tetrahydrocannabinolate; Sideretin; 2,4-Dihydroxycinnamoyl-CoA; Ginsenoside C-K; (20S)-Ginsenoside Rh2; Ginsenoside Rh1; Bergamottin; Epoxybergamottin; 6',7'-Dihydroxybergamottin; 3,5-Dehydroshikimate; 5,8-Dihydroxypsoralen; 8-Hydroxybergapten; 6,7,8-Trihydroxycoumarin; Quillaic acid 3-O-beta-D-glucuronide; Quillaic acid 3-O-beta-D-galactosyl-1,2-beta-D-glucuronide; Quillaic acid 3-O-beta-D-xylosyl-1,3-(beta-D-galactosyl-1,2)-beta-D-glucuronide; Quillaic acid 3-O-alpha-L-rhamnosyl-1,3-(beta-D-galactosyl-1,2)-beta-D-glucuronide; Quillaic acid 3-O-beta-D-xylosyl-1,3-(beta-D-galactosyl-1,2)-beta-D-glucuronide-28-O-beta-D-fucoside; Quillaic acid 3-O-alpha-L-rhamnosyl-1,3-(beta-D-galactosyl-1,2)-beta-D-glucuronide-28-O-beta-D-fucoside; Quillaic acid 3-O-beta-D-xylosyl-1,3-(beta-D-galactosyl-1,2)-beta-D-glucuronide-28-O-alpha-L-rhamnosyl-1,2-beta-D-fucoside; Quillaic acid 3-O-alpha-L-rhamnosyl-1,3-(beta-D-galactosyl-1,2)-beta-D-glucuronide-28-O-alpha-L-rhamnosyl-1,2-beta-D-fucoside; Quillaic acid 3-O-beta-D-xylosyl-1,3-(beta-D-galactosyl-1,2)-beta-D-glucuronide-28-O-beta-D-xylosyl-1,4-alpha-L-rhamnosyl-1,2-beta-D-fucoside; Quillaic acid 3-O-alpha-L-rhamnosyl-1,3-(beta-D-galactosyl-1,2)-beta-D-glucuronide-28-O-beta-D-xylosyl-1,4-alpha-L-rhamnosyl-1,2-beta-D-fucoside; Quillaic acid 3-O-beta-D-xylosyl-1,3-(beta-D-galactosyl-1,2)-beta-D-glucuronide-28-O-beta-D-xylosyl-1,3-beta-D-xylosyl-1,4-alpha-L-rhamnosyl-1,2-beta-D-fucoside; Quillaic acid 3-O-alpha-L-rhamnosyl-1,3-(beta-D-galactosyl-1,2)-beta-D-glucuronide-28-O-beta-D-xylosyl-1,3-beta-D-xylosyl-1,4-alpha-L-rhamnosyl-1,2-beta-D-fucoside; Quillaic acid 3-O-beta-D-xylosyl-1,3-(beta-D-galactosyl-1,2)-beta-D-glucuronide-28-O-beta-D-apiosyl-1,3-beta-D-xylosyl-1,4-alpha-L-rhamnosyl-1,2-beta-D-fucoside; Quillaic acid 3-O-alpha-L-rhamnosyl-1,3-(beta-D-galactosyl-1,2)-beta-D-glucuronide-28-O-beta-D-apiosyl-1,3-beta-D-xylosyl-1,4-alpha-L-rhamnosyl-1,2-beta-D-fucoside; Quillaic acid 3-O-beta-D-xylosyl-1,3-(beta-D-galactosyl-1,2)-beta-D-glucuronide 28-O-beta-D-apiosyl-1,3-beta-D-xylosyl-1,4-(beta-D-glucosyl-1,3)-alpha-L-rhamnosyl-1,2-(alpha-L-rhamnosyl-1,3)-4-O-acetyl-beta-D-fucoside

Name of this pathway: Biosynthesis of various plant secondary metabolites - Rhodococcus opacus PD630
KEGG pathway roa00999
Class: Metabolism > Biosynthesis of other secondary metabolites

[Related pathways]
Glycolysis / Gluconeogenesis; Citrate cycle (TCA cycle); Cysteine and methionine metabolism; Phenylalanine, tyrosine and tryptophan biosynthesis; Terpenoid backbone biosynthesis
